Purine salvage in Sphingomonas taxi ATCC 55669

Genome GCF_000764535.1 (Alphaproteobacteria); 3 of 5 orthologous groups present.

- XapA, Purine nucleoside phosphorylase (COG0005; EC 2.4.2.1): MC45_RS05865 (WP_038660714.1, 287 aa)
  (1) a purine D-ribonucleoside + phosphate = a purine nucleobase + alpha-D-ribose 1-phosphate. (2) a purine 2'-deoxy-D-ribonucleoside + phosphate = a purine nucleobase + 2-deoxy-alpha-D-ribose 1-phosphate
- Apt, Adenine/guanine phosphoribosyltransferases (COG0503; EC 2.4.2.7): MC45_RS09035 (WP_038662057.1, 176 aa)
  AMP + diphosphate = 5-phospho-alpha-D-ribose 1-diphosphate + adenine
- Hpt1, Hypoxanthine phosphoribosyltransferase (COG2236; EC  2.4.2.8;EC 2.4.2.22): MC45_RS15050 (WP_038667585.1, 174 aa)
  IMP + diphosphate = hypoxanthine + 5-phospho-alpha-D-ribose 1-diphosphate; XMP + diphosphate = xanthine + 5-phospho-alpha-D-ribose 1-diphosphate
Not found in this genome: DeoD (COG0813), HptA (COG0634)
